Isopentenyl diphosphate biosynthesis via mevalonate pathway in Dothidotthia symphoricarpi CBS 119687

Class: Isoprenoid biosynthesis. Proteins placed by automatic annotation (unreviewed entries).

Sub-pathway: isopentenyl diphosphate from (R)-mevalonate
Step 1 of 3: mevalonate kinase (EC 2.7.1.36). Genes: P153DRAFT_428029 (A0A6A6AQC6)
  (R)-mevalonate + ATP = (R)-5-phosphomevalonate + ADP + H(+) [RHEA:17065]
Step 2 of 3: phosphomevalonate kinase (EC 2.7.4.2). Genes: P153DRAFT_201579 (A0A6A6AKT8)
  (R)-5-phosphomevalonate + ATP = (R)-5-diphosphomevalonate + ADP [RHEA:16341]
Step 3 of 3: diphosphomevalonate decarboxylase (EC 4.1.1.33). Genes: P153DRAFT_368719 (A0A6A6A6I3)
  (R)-5-diphosphomevalonate + ATP = isopentenyl diphosphate + ADP + CO2 + phosphate [RHEA:23732]

Not placed at a step:
Other members. Genes: P153DRAFT_327887 (A0A6A5ZXP2)
